A KEGG organism pathway
Organism: Pectobacterium colocasium (Prokaryotes > Bacteria > Enterobacteria > Pectobacterium)
Genes are placed on KEGG's reference pathway by orthology. The organism may not use every step.
Only part of this genome's gene assignments is listed here.

## Genes
- PJ912_11190: TDP-N-acetylfucosamine:lipid II N-acetylfucosaminyltransferase [K12582; EC 2.4.1.325]

This pathway is Exopolysaccharide biosynthesis - Pectobacterium colocasium.
KEGG pathway pcoa00543
Class: Metabolism > Glycan biosynthesis and metabolism
